Heparin biosynthesis in Columbina picui

Class: Glycan metabolism. Proteins placed by automatic annotation (unreviewed entries).

Member: heparosan-N-sulfate-glucuronate 5-epimerase (EC 5.1.3.17). Genes: Glce (COLPIC_R13057, A0A7K4S3F9)
  [heparosan-N-sulfate](n) = [heparan-N-sulfate](n) [RHEA:20197]
Other members. Genes: Ndst4 (COLPIC_R00142, A0A7K4RHY9), Ndst2 (COLPIC_R01761, A0A7K4RU48)
